AMP biosynthesis via salvage pathway in Dictyoglomus thermophilum H-6-12

Class: Purine metabolism. Proteins placed by automatic annotation (unreviewed entries).

Sub-pathway: AMP from ADP
Step 1 of 1: adenylate kinase (EC 2.7.4.3). Genes: adk (DICTH_0857, B5YDW3)
  AMP + ATP = 2 ADP [RHEA:12973]
